One subsystem of AGORA2 Alistipes putredinis DSM 17216, a genome-scale metabolic model of Alistipes putredinis DSM 17216, version 2.01: 193 reactions.

1. meso-2,6-Diaminoheptanedioate diffusion extracellular to periplasm
   meso-2,6-Diaminoheptanedioate [extracellular space] ⇌ meso-2,6-Diaminoheptanedioate [periplasm]

2. M-diaminopimelic acid ABC transport, periplasmatic
   meso-2,6-Diaminoheptanedioate [periplasm] + ATP [cytosol] + H2O [cytosol] → meso-2,6-Diaminoheptanedioate [cytosol] + ADP [cytosol] + H+ [cytosol] + phosphate [cytosol]

3. 4-hydroxybenzoate diffusion extracellular to periplasm
   4-hydroxybenzoate [extracellular space] ⇌ 4-hydroxybenzoate [periplasm]

4. 4-Hydroxybenzoate transport via proton symport, periplasmatic
   4-hydroxybenzoate [periplasm] + H+ [periplasm] ⇌ 4-hydroxybenzoate [cytosol] + H+ [cytosol]

5. 7-Aminoclonazepam diffusion extracellular to periplasm
   7-Aminoclonazepam [extracellular space] ⇌ 7-Aminoclonazepam [periplasm]

6. 7-Aminoclonazepam transport, reversible, hypothetical reaction, periplasmatic
   7-Aminoclonazepam [periplasm] ⇌ 7-Aminoclonazepam [cytosol]

7. acetate diffusion extracellular to periplasm
   Acetate [extracellular space] ⇌ Acetate [periplasm]

8. acetate transporter, periplasmatic
   Acetate [periplasm] ⇌ Acetate [cytosol]

9. Adenosine diffusion extracellular to periplasm
   Adenosine [extracellular space] ⇌ Adenosine [periplasm]

10. Adenosine Transport Cnt3, periplasmatic
   Adenosine [periplasm] + H+ [periplasm] ⇌ Adenosine [cytosol] + H+ [cytosol]

11. 7-Amino Nitrozepam diffusion extracellular to periplasm
   7-Amino Nitrozepam [extracellular space] ⇌ 7-Amino Nitrozepam [periplasm]

12. 7-Amino Nitrozepam transport, reversible, hypothetical reaction, periplasmatic
   7-Amino Nitrozepam [periplasm] ⇌ 7-Amino Nitrozepam [cytosol]

13. D-Arabinose diffusion extracellular to periplasm
   D-Arabinose [extracellular space] ⇌ D-Arabinose [periplasm]

14. D-Arabinose transport via proton symport, periplasmatic
   D-Arabinose [periplasm] + H+ [periplasm] ⇌ D-Arabinose [cytosol] + H+ [cytosol]

15. L-arginine diffusion extracellular to periplasm
   L-arginine [extracellular space] ⇌ L-arginine [periplasm]

16. L arginine transport in via proton symport, periplasmatic
   L-arginine [periplasm] + H+ [periplasm] → L-arginine [cytosol] + H+ [cytosol]

17. L-asparagine diffusion extracellular to periplasm
   L-asparagine [extracellular space] ⇌ L-asparagine [periplasm]

18. L-asparagine reversible transport via proton symport, periplasmatic
   L-asparagine [periplasm] + H+ [periplasm] ⇌ L-asparagine [cytosol] + H+ [cytosol]

19. Brivudine diffusion extracellular to periplasm
   Brivudine [extracellular space] ⇌ Brivudine [periplasm]

20. Brivudine transport in via proton symport, periplasmatic
   Brivudine [periplasm] + H+ [periplasm] → Brivudine [cytosol] + H+ [cytosol]

21. butyrate diffusion extracellular to periplasm
   Butyrate [extracellular space] ⇌ Butyrate [periplasm]

22. Butyrate transport via proton symport, periplasmatic
   Butyrate [periplasm] + H+ [periplasm] → Butyrate [cytosol] + H+ [cytosol]

23. (E)-5-(2-Bromovinyl)Uracil export, periplasmatic
   (E)-5-(2-Bromovinyl)Uracil [cytosol] → (E)-5-(2-Bromovinyl)Uracil [periplasm]

24. (E)-5-(2-Bromovinyl)Uracil diffusion extracellular to periplasm
   (E)-5-(2-Bromovinyl)Uracil [extracellular space] ⇌ (E)-5-(2-Bromovinyl)Uracil [periplasm]

25. chenodeoxycholate diffusion extracellular to periplasm
   chenodeoxycholate [extracellular space] ⇌ chenodeoxycholate [periplasm]

26. calcium(2+) diffusion extracellular to periplasm, EC 3.6.3.8
   calcium(2+) [extracellular space] ⇌ calcium(2+) [periplasm]

27. Calcium transport via proton antiport, irreversible, periplasmatic
   calcium(2+) [periplasm] + H+ [cytosol] → calcium(2+) [cytosol] + H+ [periplasm]

28. cadmium transport out via ABC system, periplasmatic
   ATP [cytosol] + Cadmium [cytosol] + H2O [cytosol] → ADP [cytosol] + Cadmium [periplasm] + H+ [cytosol] + phosphate [cytosol]

29. Cadmium diffusion extracellular to periplasm
   Cadmium [extracellular space] ⇌ Cadmium [periplasm]

30. Chloramphenicol diffusion extracellular to periplasm
   Chloramphenicol [extracellular space] ⇌ Chloramphenicol [periplasm]

31. Chloramphenicol transport, reversible, hypothetical reaction, periplasmatic
   Chloramphenicol [periplasm] ⇌ Chloramphenicol [cytosol]

32. Cholate diffusion extracellular to periplasm
   Cholate [extracellular space] ⇌ Cholate [periplasm]

33. Citrate diffusion extracellular to periplasm
   Citrate [extracellular space] ⇌ Citrate [periplasm]

34. iron (III) dicitrate transport via ABC system, periplasmatic
   ATP [cytosol] + 2 Citrate [periplasm] + Fe3+ [periplasm] + H2O [cytosol] → ADP [cytosol] + 2 Citrate [cytosol] + Fe3+ [cytosol] + H+ [cytosol] + phosphate [cytosol]

35. Chloride diffusion extracellular to periplasm
   Chloride [extracellular space] ⇌ Chloride [periplasm]

36. Major Facilitator(MFS) TCDB:2.A.1.14.6, periplasmatic
   Chloride [periplasm] ⇌ Chloride [cytosol]

37. carbon dioxide diffusion extracellular to periplasm
   CO2 [extracellular space] ⇌ CO2 [periplasm]

38. CO2 Transporter via Diffusion, periplasmatic
   CO2 [periplasm] ⇌ CO2 [cytosol]

39. Co2+ diffusion extracellular to periplasm
   Co2+ [extracellular space] ⇌ Co2+ [periplasm]

40. cobalt transport in/out via permease (no H+), periplasmatic
   Co2+ [cytosol] ⇌ Co2+ [periplasm]

41. chromate transport out via proton antiport, periplasmatic
   chromate [cytosol] + H+ [periplasm] ⇌ chromate [periplasm] + H+ [cytosol]

42. chromate diffusion extracellular to periplasm
   chromate [extracellular space] ⇌ chromate [periplasm]

43. Cu2+ diffusion extracellular to periplasm
   Cu2+ [extracellular space] ⇌ Cu2+ [periplasm]

44. Copper transport via ABC system, periplasmatic
   ATP [cytosol] + Cu2+ [periplasm] + H2O [cytosol] → ADP [cytosol] + Cu2+ [cytosol] + H+ [cytosol] + phosphate [cytosol]

45. Copper export via ATPase, periplasmatic
   ATP [cytosol] + Cu2+ [cytosol] + H2O [cytosol] → ADP [cytosol] + Cu2+ [periplasm] + H+ [cytosol] + phosphate [cytosol]

46. L-cysteine diffusion extracellular to periplasm
   L-cysteine [extracellular space] ⇌ L-cysteine [periplasm]

47. L-cysteine reversible transport via proton symport, periplasmatic
   L-cysteine [periplasm] + H+ [periplasm] ⇌ L-cysteine [cytosol] + H+ [cytosol]

48. Cytidine diffusion extracellular to periplasm
   Cytidine [extracellular space] ⇌ Cytidine [periplasm]

49. Cytidine Transport in via Proton Symport, Reversible, periplasmatic
   Cytidine [periplasm] + H+ [periplasm] ⇌ Cytidine [cytosol] + H+ [cytosol]

50. Clonazepam diffusion extracellular to periplasm
   Clonazepam [extracellular space] ⇌ Clonazepam [periplasm]

51. Clonazepam transport, reversible, hypothetical reaction, periplasmatic
   Clonazepam [periplasm] ⇌ Clonazepam [cytosol]

52. 2-deoxyadenosine diffusion extracellular to periplasm
   2-deoxyadenosine [extracellular space] ⇌ 2-deoxyadenosine [periplasm]

53. deoxyadenosine transport in via proton symport reversible, periplasmatic
   2-deoxyadenosine [periplasm] + H+ [periplasm] ⇌ 2-deoxyadenosine [cytosol] + H+ [cytosol]

54. Deoxycytidine diffusion extracellular to periplasm
   Deoxycytidine [extracellular space] ⇌ Deoxycytidine [periplasm]

55. deoxycytidine transport in via proton symport reversible, periplasmatic
   Deoxycytidine [periplasm] + H+ [periplasm] ⇌ Deoxycytidine [cytosol] + H+ [cytosol]

56. Dextrin diffusion extracellular to periplasm
   Dextrin [extracellular space] ⇌ Dextrin [periplasm]

57. Dextrin uptake via ABC transporter, periplasmatic
   ATP [cytosol] + Dextrin [periplasm] + H2O [cytosol] → ADP [cytosol] + Dextrin [cytosol] + H+ [cytosol] + phosphate [cytosol]

58. glycochenodeoxycholate diffusion extracellular to periplasm
   glycochenodeoxycholate [extracellular space] ⇌ glycochenodeoxycholate [periplasm]

59. Deoxyguanosine diffusion extracellular to periplasm
   Deoxyguanosine [extracellular space] ⇌ Deoxyguanosine [periplasm]

60. deoxyguanosine transport in via proton symport, periplasmatic
   Deoxyguanosine [periplasm] + H+ [periplasm] → Deoxyguanosine [cytosol] + H+ [cytosol]

61. Deoxyinosine diffusion extracellular to periplasm
   Deoxyinosine [extracellular space] ⇌ Deoxyinosine [periplasm]

62. deoxyinosine transport in via proton symport, periplasmatic
   Deoxyinosine [periplasm] + H+ [periplasm] → Deoxyinosine [cytosol] + H+ [cytosol]

63. Deoxyuridine diffusion extracellular to periplasm
   Deoxyuridine [extracellular space] ⇌ Deoxyuridine [periplasm]

64. deoxyuridine transport in via proton symport, periplasmatic
   Deoxyuridine [periplasm] + H+ [periplasm] → Deoxyuridine [cytosol] + H+ [cytosol]

65. Fe2+ diffusion extracellular to periplasm
   Fe2+ [extracellular space] ⇌ Fe2+ [periplasm]

66. iron (II) transport via ABC system, periplasmatic
   ATP [cytosol] + Fe2+ [periplasm] + H2O [cytosol] → ADP [cytosol] + Fe2+ [cytosol] + H+ [cytosol] + phosphate [cytosol]

67. Fe3+ diffusion extracellular to periplasm
   Fe3+ [extracellular space] ⇌ Fe3+ [periplasm]

68. iron (III) transport via ABC system, periplasmatic, EC 3.6.3.30
   ATP [cytosol] + Fe3+ [periplasm] + H2O [cytosol] → ADP [cytosol] + Fe3+ [cytosol] + H+ [cytosol] + phosphate [cytosol]

69. Folate diffusion extracellular to periplasm
   Folate [extracellular space] ⇌ Folate [periplasm]

70. FOLt, periplasmatic
   Folate [periplasm] + H+ [periplasm] ⇌ Folate [cytosol] + H+ [cytosol]

71. Fumarate diffusion extracellular to periplasm
   Fumarate [extracellular space] ⇌ Fumarate [periplasm]

72. fumarate irreversible transport via symport, periplasmatic
   Fumarate [periplasm] + H+ [periplasm] → Fumarate [cytosol] + H+ [cytosol]

73. Glycocholate diffusion extracellular to periplasm
   glycocholate [extracellular space] ⇌ glycocholate [periplasm]

74. L-glutamate diffusion extracellular to periplasm
   L-glutamate [extracellular space] ⇌ L-glutamate [periplasm]

75. L-glutamate transport via proton symport, reversible, periplasmatic
   L-glutamate [periplasm] + H+ [periplasm] ⇌ L-glutamate [cytosol] + H+ [cytosol]

76. Major Facilitator (Mfs) Tcdb:2.A.18.6.3, periplasmatic
   L-glutamate [periplasm] + Sodium [periplasm] → L-glutamate [cytosol] + Sodium [cytosol]

77. Glycerol diffusion extracellular to periplasm
   Glycerol [extracellular space] ⇌ Glycerol [periplasm]

78. Glycerol Transport via Channel, periplasmatic
   Glycerol [cytosol] ⇌ Glycerol [periplasm]

79. Glycine diffusion extracellular to periplasm
   Glycine [extracellular space] ⇌ Glycine [periplasm]

80. Guanosine diffusion extracellular to periplasm
   Guanosine [extracellular space] ⇌ Guanosine [periplasm]

81. Guanosine Transport in via Proton Symport Reversible, periplasmatic
   Guanosine [periplasm] + H+ [periplasm] ⇌ Guanosine [cytosol] + H+ [cytosol]

82. Oxidized glutathione diffusion extracellular to periplasm
   Oxidized glutathione [extracellular space] ⇌ Oxidized glutathione [periplasm]

83. oxidized glutathione irreversible uniport, periplasmatic
   Oxidized glutathione [periplasm] → Oxidized glutathione [cytosol]

84. Water diffusion extracellular to periplasm
   H2O [extracellular space] ⇌ H2O [periplasm]

85. H2O Transport via Diffusion, periplasmatic
   H2O [periplasm] ⇌ H2O [cytosol]

86. hydrogen transport, periplasmatic
   Hydrogen [cytosol] ⇌ Hydrogen [periplasm]

87. Hydrogen diffusion extracellular to periplasm
   Hydrogen [extracellular space] ⇌ Hydrogen [periplasm]

88. Mercury (Hg+2) ABC transporter, periplasmatic
   ATP [cytosol] + H2O [cytosol] + Hg2+ [cytosol] → ADP [cytosol] + H+ [cytosol] + Hg2+ [periplasm] + phosphate [cytosol]

89. Hg2+ diffusion extracellular to periplasm
   Hg2+ [extracellular space] ⇌ Hg2+ [periplasm]

90. L-histidine diffusion extracellular to periplasm
   L-histidine [extracellular space] ⇌ L-histidine [periplasm]

91. L-histidine reversible transport via proton symport, periplasmatic
   H+ [periplasm] + L-histidine [periplasm] ⇌ H+ [cytosol] + L-histidine [cytosol]

92. proton diffusion extracellular to periplasm
   H+ [extracellular space] ⇌ H+ [periplasm]

93. L-isoleucine diffusion extracellular to periplasm
   L-isoleucine [extracellular space] ⇌ L-isoleucine [periplasm]

94. L-isoleucine reversible transport via proton symport, periplasmatic
   H+ [periplasm] + L-isoleucine [periplasm] ⇌ H+ [cytosol] + L-isoleucine [cytosol]

95. Indole diffusion extracellular to periplasm
   Indole [extracellular space] ⇌ Indole [periplasm]

96. Indole transport via proton symport, reversible, periplasmatic
   H+ [periplasm] + Indole [periplasm] ⇌ H+ [cytosol] + Indole [cytosol]

97. Inosine diffusion extracellular to periplasm
   Inosine [extracellular space] ⇌ Inosine [periplasm]

98. Inosine Transport in via Proton Symport, Reversible, periplasmatic
   H+ [periplasm] + Inosine [periplasm] ⇌ H+ [cytosol] + Inosine [cytosol]

99. Isobutyrate, 2-Methylpropanoate diffusion extracellular to periplasm
   Isobutyrate, 2-Methylpropanoate [extracellular space] ⇌ Isobutyrate, 2-Methylpropanoate [periplasm]

100. Isobutyrate transport via proton symport, periplasmatic
   H+ [periplasm] + Isobutyrate, 2-Methylpropanoate [periplasm] ⇌ H+ [cytosol] + Isobutyrate, 2-Methylpropanoate [cytosol]

101. Isocaproate diffusion extracellular to periplasm
   Isocaproate [extracellular space] ⇌ Isocaproate [periplasm]

102. Isocaproate transport via proton symport, periplasmatic
   H+ [periplasm] + Isocaproate [periplasm] ⇌ H+ [cytosol] + Isocaproate [cytosol]

103. Isovalerate, 3-Methylbutanoate diffusion extracellular to periplasm
   Isovalerate, 3-Methylbutanoate [extracellular space] ⇌ Isovalerate, 3-Methylbutanoate [periplasm]

104. Isovalerate transport via proton symport, periplasmatic
   H+ [periplasm] + Isovalerate, 3-Methylbutanoate [periplasm] ⇌ H+ [cytosol] + Isovalerate, 3-Methylbutanoate [cytosol]

105. potassium diffusion extracellular to periplasm
   potassium [extracellular space] ⇌ potassium [periplasm]

106. potassium transport via uniport reversible (facilitated diffusion), periplasmatic
   potassium [periplasm] ⇌ potassium [cytosol]

107. potassium proton antiporter irreversible, periplasmatic
   H+ [periplasm] + potassium [cytosol] → H+ [cytosol] + potassium [periplasm]

108. D-lactate diffusion extracellular to periplasm
   D-lactate [extracellular space] ⇌ D-lactate [periplasm]

109. D-Lactate Transport via Proton Symport, periplasmatic
   H+ [periplasm] + D-lactate [periplasm] ⇌ H+ [cytosol] + D-lactate [cytosol]

110. L-leucine diffusion extracellular to periplasm
   L-leucine [extracellular space] ⇌ L-leucine [periplasm]

111. L-leucine reversible transport via proton symport, periplasmatic
   H+ [periplasm] + L-leucine [periplasm] ⇌ H+ [cytosol] + L-leucine [cytosol]

112. L-lysine diffusion extracellular to periplasm
   L-lysine [extracellular space] ⇌ L-lysine [periplasm]

113. L-lysine reversible transport via proton symport, periplasmatic
   H+ [periplasm] + L-lysine [periplasm] ⇌ H+ [cytosol] + L-lysine [cytosol]

114. L-methionine diffusion extracellular to periplasm
   L-methionine [extracellular space] ⇌ L-methionine [periplasm]

115. L-methionine reversible transport via proton symport, periplasmatic
   H+ [periplasm] + L-methionine [periplasm] ⇌ H+ [cytosol] + L-methionine [cytosol]

116. magnesium diffusion extracellular to periplasm
   magnesium [extracellular space] ⇌ magnesium [periplasm]

117. magnesium transport via ABC system, periplasmatic
   ATP [cytosol] + H2O [cytosol] + magnesium [periplasm] → ADP [cytosol] + H+ [cytosol] + magnesium [cytosol] + phosphate [cytosol]

118. magnesium transport in/out via permease (no H+), periplasmatic
   magnesium [cytosol] ⇌ magnesium [periplasm]

119. Menaquinone Secretion/ Uptake (Menaquinone 8), periplasmatic
   Menaquinone 8 [cytosol] ⇌ Menaquinone 8 [periplasm]

120. Menaquinone 8 diffusion extracellular to periplasm
   Menaquinone 8 [extracellular space] ⇌ Menaquinone 8 [periplasm]

121. Mn2+ diffusion extracellular to periplasm
   Mn2+ [extracellular space] ⇌ Mn2+ [periplasm]

122. manganese transport in via proton symport, periplasmatic
   H+ [periplasm] + Mn2+ [periplasm] → H+ [cytosol] + Mn2+ [cytosol]

123. Sodium diffusion extracellular to periplasm
   Sodium [extracellular space] ⇌ Sodium [periplasm]

124. Nicotinic acid transport by proton symport reversible, periplasmatic
   H+ [cytosol] + Nicotinate [cytosol] ⇌ H+ [periplasm] + Nicotinate [periplasm]

125. Nicotinate diffusion extracellular to periplasm
   Nicotinate [extracellular space] ⇌ Nicotinate [periplasm]

126. Sodium Proton Antiporter (H:Na Is 1:1), periplasmatic
   H+ [periplasm] + Sodium [cytosol] ⇌ H+ [cytosol] + Sodium [periplasm]

127. Nitrosochloramphenicol diffusion extracellular to periplasm
   Nitrosochloramphenicol [extracellular space] ⇌ Nitrosochloramphenicol [periplasm]

128. Nitrosochloramphenicol transport, reversible, hypothetical reaction, periplasmatic
   Nitrosochloramphenicol [periplasm] ⇌ Nitrosochloramphenicol [cytosol]

129. Transport of Ammonium ion, periplasmatic
   Ammonium [periplasm] ⇌ Ammonium [cytosol]

130. Ammonium diffusion extracellular to periplasm
   Ammonium [extracellular space] ⇌ Ammonium [periplasm]

131. Nitrazepam, Benzalin, Neozepam diffusion extracellular to periplasm
   Nitrazepam, Benzalin, Neozepam [extracellular space] ⇌ Nitrazepam, Benzalin, Neozepam [periplasm]

132. Nitrazepam transport, reversible, hypothetical reaction, periplasmatic
   Nitrazepam, Benzalin, Neozepam [periplasm] ⇌ Nitrazepam, Benzalin, Neozepam [cytosol]

133. O2 diffusion extracellular to periplasm
   O2 [extracellular space] ⇌ O2 [periplasm]

134. O2 Transport (Diffusion), periplasmatic
   O2 [periplasm] ⇌ O2 [cytosol]

135. octadecanoate (n-C18:0) diffusion extracellular to periplasm
   octadecanoate (n-C18:0) [extracellular space] ⇌ octadecanoate (n-C18:0) [periplasm]

136. Fatty Acid Transport via Diffusion, periplasmatic
   octadecanoate (n-C18:0) [periplasm] ⇌ octadecanoate (n-C18:0) [cytosol]

137. octadecenoate (n-C18:1) diffusion extracellular to periplasm
   octadecenoate (n-C18:1) [extracellular space] ⇌ octadecenoate (n-C18:1) [periplasm]

138. Fatty Acid Transport via Diffusion, periplasmatic
   octadecenoate (n-C18:1) [periplasm] ⇌ octadecenoate (n-C18:1) [cytosol]

139. Lead diffusion extracellular to periplasm
   Lead [extracellular space] ⇌ Lead [periplasm]

140. Lead (Pb+2) ABC transporter, periplasmatic
   ATP [cytosol] + H2O [cytosol] + Lead [cytosol] → ADP [cytosol] + H+ [cytosol] + Lead [periplasm] + phosphate [cytosol]

141. p-Cresol diffusion extracellular to periplasm
   p-Cresol [extracellular space] ⇌ p-Cresol [periplasm]

142. p-cresol transport via proton symport, periplasmatic
   H+ [periplasm] + p-Cresol [periplasm] ⇌ H+ [cytosol] + p-Cresol [cytosol]

143. Protoheme diffusion extracellular to periplasm
   Protoheme [extracellular space] ⇌ Protoheme [periplasm]

144. Heme transport via ABC system, periplasmatic
   ATP [cytosol] + H2O [cytosol] + Protoheme [periplasm] → ADP [cytosol] + H+ [cytosol] + Protoheme [cytosol] + phosphate [cytosol]

145. L-phenylalanine diffusion extracellular to periplasm
   L-phenylalanine [extracellular space] ⇌ L-phenylalanine [periplasm]

146. L-phenylalanine reversible transport via proton symport, periplasmatic
   H+ [periplasm] + L-phenylalanine [periplasm] ⇌ H+ [cytosol] + L-phenylalanine [cytosol]

147. Transport of Orthophosphate, periplasmatic
   H+ [periplasm] + phosphate [periplasm] ⇌ H+ [cytosol] + phosphate [cytosol]

148. hydrogenphosphate diffusion extracellular to periplasm
   phosphate [extracellular space] ⇌ phosphate [periplasm]

149. (R)-Pantothenate diffusion extracellular to periplasm
   (R)-Pantothenate [extracellular space] ⇌ (R)-Pantothenate [periplasm]

150. Pantothenate transport via ECF transporter, periplasmatic
   ATP [cytosol] + H2O [cytosol] + (R)-Pantothenate [periplasm] → ADP [cytosol] + H+ [cytosol] + phosphate [cytosol] + (R)-Pantothenate [cytosol]

151. Propionate transport via proton symport reversible, periplasmatic
   H+ [cytosol] + Propionate [cytosol] ⇌ H+ [periplasm] + Propionate [periplasm]

152. propionate diffusion extracellular to periplasm
   Propionate [extracellular space] ⇌ Propionate [periplasm]

153. Diphosphate export via proton symport, periplasmatic
   H+ [cytosol] + Diphosphate [cytosol] → H+ [periplasm] + Diphosphate [periplasm]

154. Diphosphate diffusion extracellular to periplasm
   Diphosphate [extracellular space] ⇌ Diphosphate [periplasm]

155. L-proline diffusion extracellular to periplasm
   L-proline [extracellular space] ⇌ L-proline [periplasm]

156. L-Proline Reversible Transport via Proton Symport, periplasmatic
   H+ [periplasm] + L-proline [periplasm] ⇌ H+ [cytosol] + L-proline [cytosol]

157. beta-glucuronidase reaction product export R406, periplasmatic
   R406 [cytosol] → R406 [periplasm]

158. R406 diffusion extracellular to periplasm
   R406 [extracellular space] ⇌ R406 [periplasm]

159. R788 (Fostamatinib) diffusion extracellular to periplasm
   R788 (Fostamatinib) [extracellular space] ⇌ R788 (Fostamatinib) [periplasm]

160. R788 (Fostamatinib) transport in via proton symport, periplasmatic
   H+ [periplasm] + R788 (Fostamatinib) [periplasm] → H+ [cytosol] + R788 (Fostamatinib) [cytosol]

161. Riboflavin diffusion extracellular to periplasm
   Riboflavin [extracellular space] ⇌ Riboflavin [periplasm]

162. riboflavin transport in via proton symport reversible, periplasmatic
   H+ [periplasm] + Riboflavin [periplasm] ⇌ H+ [cytosol] + Riboflavin [cytosol]

163. Siroheme diffusion extracellular to periplasm
   Siroheme [extracellular space] ⇌ Siroheme [periplasm]

164. Siroheme transport via ABC system, periplasmatic
   ATP [cytosol] + H2O [cytosol] + Siroheme [periplasm] → ADP [cytosol] + H+ [cytosol] + phosphate [cytosol] + Siroheme [cytosol]

165. sulfate diffusion extracellular to periplasm
   sulfate [extracellular space] ⇌ sulfate [periplasm]

166. sulfate transport in via proton symport, periplasmatic
   H+ [periplasm] + sulfate [periplasm] ⇌ H+ [cytosol] + sulfate [cytosol]

167. Spermidine diffusion extracellular to periplasm
   Spermidine [extracellular space] ⇌ Spermidine [periplasm]

168. spermidine transport via ABC system, periplasmatic, EC 3.6.3.31
   ATP [cytosol] + H2O [cytosol] + Spermidine [periplasm] → ADP [cytosol] + H+ [cytosol] + phosphate [cytosol] + Spermidine [cytosol]

169. Sorivudine diffusion extracellular to periplasm
   Sorivudine [extracellular space] ⇌ Sorivudine [periplasm]

170. Sorivudine transport in via proton symport, periplasmatic
   H+ [periplasm] + Sorivudine [periplasm] → H+ [cytosol] + Sorivudine [cytosol]

171. Succinate diffusion extracellular to periplasm
   Succinate [extracellular space] ⇌ Succinate [periplasm]

172. succinate transport via proton symport, periplasmatic
   H+ [periplasm] + Succinate [periplasm] ⇌ H+ [cytosol] + Succinate [cytosol]

173. Taurine diffusion extracellular to periplasm
   Taurine [extracellular space] ⇌ Taurine [periplasm]

174. Taurocholate diffusion extracellular to periplasm
   taurocholate [extracellular space] ⇌ taurocholate [periplasm]

175. taurochenodeoxycholate diffusion extracellular to periplasm
   taurochenodeoxycholate [extracellular space] ⇌ taurochenodeoxycholate [periplasm]

176. Thiamin diffusion extracellular to periplasm
   Thiamin [extracellular space] ⇌ Thiamin [periplasm]

177. thiamine transport via ABC system, periplasmatic
   ATP [cytosol] + H2O [cytosol] + Thiamin [periplasm] → ADP [cytosol] + H+ [cytosol] + phosphate [cytosol] + Thiamin [cytosol]

178. Thymidine diffusion extracellular to periplasm
   Thymidine [extracellular space] ⇌ Thymidine [periplasm]

179. Thymidine Transport in via Proton Symport Reversible, periplasmatic
   H+ [periplasm] + Thymidine [periplasm] ⇌ H+ [cytosol] + Thymidine [cytosol]

180. L-tryptophan diffusion extracellular to periplasm
   L-tryptophan [extracellular space] ⇌ L-tryptophan [periplasm]

181. L-tryptophan reversible transport via proton symport, periplasmatic
   H+ [periplasm] + L-tryptophan [periplasm] ⇌ H+ [cytosol] + L-tryptophan [cytosol]

182. tetradecanoate (n-C14:0) diffusion extracellular to periplasm
   tetradecanoate (n-C14:0) [extracellular space] ⇌ tetradecanoate (n-C14:0) [periplasm]

183. Tetradecanoate transport via proton symport, periplasmatic
   H+ [periplasm] + tetradecanoate (n-C14:0) [periplasm] → H+ [cytosol] + tetradecanoate (n-C14:0) [cytosol]

184. L-tyrosine diffusion extracellular to periplasm
   L-tyrosine [extracellular space] ⇌ L-tyrosine [periplasm]

185. L-tyrosine reversible transport via proton symport, periplasmatic
   H+ [periplasm] + L-tyrosine [periplasm] ⇌ H+ [cytosol] + L-tyrosine [cytosol]

186. Urea diffusion extracellular to periplasm
   Urea [extracellular space] ⇌ Urea [periplasm]

187. Urea Transport via Facilitate Diffusion, periplasmatic
   Urea [periplasm] ⇌ Urea [cytosol]

188. Uridine diffusion extracellular to periplasm
   Uridine [extracellular space] ⇌ Uridine [periplasm]

189. Uridine Transport in via Proton Symport Reversible, periplasmatic
   H+ [periplasm] + Uridine [periplasm] ⇌ H+ [cytosol] + Uridine [cytosol]

190. L-valine diffusion extracellular to periplasm
   L-valine [extracellular space] ⇌ L-valine [periplasm]

191. L-valine reversible transport via proton symport, periplasmatic
   H+ [periplasm] + L-valine [periplasm] ⇌ H+ [cytosol] + L-valine [cytosol]

192. Zinc diffusion extracellular to periplasm
   Zinc [extracellular space] ⇌ Zinc [periplasm]

193. zinc transport via ABC system, periplasmatic, EC 3.6.3.5
   ATP [cytosol] + H2O [cytosol] + Zinc [periplasm] → ADP [cytosol] + H+ [cytosol] + phosphate [cytosol] + Zinc [cytosol]

Subsystem: Transport, periplasmatic